Organism: Flavobacterium tibetense. Proteins placed by automatic annotation (unreviewed entries).

Member: thymidylate synthase (EC 2.1.1.45). Genes: thyA (DPN68_07040, A0A365P1Q7)
  dUMP + (6R)-5,10-methylene-5,6,7,8-tetrahydrofolate = 7,8-dihydrofolate + dTMP [RHEA:12104]

Pathway: dTTP biosynthesis (pyrimidine metabolism) in Flavobacterium tibetense.
